Pathway: Cationic antimicrobial peptide (CAMP) resistance - Methylocella tundrae
KEGG pathway mtun01503
Organism: Methylocella tundrae (Prokaryotes > Bacteria > Alphaproteobacteria > Methylocella)
Genes are placed on KEGG's reference pathway by orthology. The organism may not use every step.
Class: Human Diseases > Drug resistance: antimicrobial

Interactions and regulation (reference wiring, genes placed by orthology)
- bepF group (bepF, MTUNDRAET4_0025.1 [acrA], MTUNDRAET4_0368.1 [acrA], MTUNDRAET4_1674 [acrA], MTUNDRAET4_1721 [acrA], MTUNDRAET4_2785 [acrA]) binds bepG group (bepG, MTUNDRAET4_0026.1 [acrB], MTUNDRAET4_0367.1 [acrB], MTUNDRAET4_1673 [acrB], MTUNDRAET4_2784 [acrB], MTUNDRAET4_3139 [acrB]).
- The complex of bepF group + bepG group binds bepC.

Genes
- MTUNDRAET4_1172: N-acetylmuramoyl-L-alanine amidase [K01448; EC 3.5.1.28]
- MTUNDRAET4_0025.1: Efflux RND transporter periplasmic adaptor subunit [K03585]
- MTUNDRAET4_0368.1: RND family efflux transporter, MFP subunit [K03585]
- MTUNDRAET4_1674: Efflux transporter, RND family, MFP subunit [K03585]
- MTUNDRAET4_1721: Efflux transporter, RND family, MFP subunit [K03585]
- bepF (MTUNDRAET4_2516): Efflux pump periplasmic linker BepF [K03585]
- MTUNDRAET4_2785: Efflux transporter, RND family, MFP subunit [K03585]
- htrA (MTUNDRAET4_0246): putative periplasmic serine endoprotease DegP-like [K04771; EC 3.4.21.107]
- htrA (MTUNDRAET4_1198): putative periplasmic serine endoprotease DegP-like [K04771; EC 3.4.21.107]
- bepC (MTUNDRAET4_3438): Outer membrane efflux protein BepC [K12340]
- MTUNDRAET4_0026.1: RND transporter [K18138]
- MTUNDRAET4_0367.1: Multidrug efflux pump subunit AcrB (fragment) [K18138]
- bepG (MTUNDRAET4_1216): Efflux pump membrane transporter BepG [K18138]
- MTUNDRAET4_1673: Acriflavin resistance protein [K18138]
- bepG (MTUNDRAET4_1722): Efflux pump membrane transporter BepG [K18138]
- bepG (MTUNDRAET4_2517): Efflux pump membrane transporter BepG [K18138]
- MTUNDRAET4_2784: Acriflavin resistance protein [K18138]
- MTUNDRAET4_3139: Acriflavin resistance protein [K18138]
